One subsystem of KBase model GCF_000196235.1, a genome-scale metabolic model of Arthrobacter sp. FB24: 6 reactions and 15 genes.
The model file names no subsystems; reactions are grouped by the subsystem or pathway that their identifiers have in BiGG, VMH, KEGG or MetaCyc, so a group may be only a fragment of its pathway.

1. dTTP:alpha-D-glucose-1-phosphate thymidylyltransferase, EC 2.7.7.24
   Glucose-1-phosphate + TTP <=> PPi + dTDPglucose  (cytosol)
   Genes: ARTH_RS13650

2. dTDPglucose 4,6-hydro-lyase, EC 4.2.1.46
   dTDPglucose => H2O + dTDP-4-oxo-6-deoxy-D-glucose  (cytosol)
   Genes: ARTH_RS06220 and ARTH_RS13605

3. dTDP-4-dehydro-6-deoxy-D-glucose 3,5-epimerase, EC 5.1.3.13
   dTDP-4-oxo-6-deoxy-D-glucose <=> dTDP-4-oxo-L-rhamnose  (cytosol)
   Genes: ARTH_RS13600

4. dTDP-6-deoxy-L-mannose:NADP+ 4-oxidoreductase, EC 1.1.1.133
   NADP + dTDP-rhamnose <=> NADPH + H+ + dTDP-4-oxo-L-rhamnose  (cytosol)
   Genes: ARTH_RS13600

5. 1D-myo-Inositol 3-phosphate phosphohydrolase, EC 3.1.3.25
   H2O + Inositol 3-phosphate => Phosphate + L-Inositol  (cytosol)
   Genes: ARTH_RS06585

6. myo-Inositol:NAD+ 2-oxidoreductase, EC 1.1.1.18
   NAD + L-Inositol <=> NADH + H+ + 2-Inosose  (cytosol)
   Genes: ARTH_RS08675 and ARTH_RS04285 and ARTH_RS17595 and ARTH_RS20365 and ARTH_RS09670 and ARTH_RS05350 and ARTH_RS04280 and ARTH_RS10015 and ARTH_RS09680 and ARTH_RS04240

Genes: ARTH_RS13600, ARTH_RS06220, ARTH_RS13605, ARTH_RS08675, ARTH_RS04285, ARTH_RS17595, ARTH_RS20365, ARTH_RS09670, ARTH_RS05350, ARTH_RS04280, ARTH_RS10015, ARTH_RS09680, ARTH_RS04240, ARTH_RS13650, ARTH_RS06585

Subsystem: Streptomycin biosynthesis